Organism: Corallococcus aberystwythensis. Proteins placed by automatic annotation (unreviewed entries).

Other members. Genes: D7W81_00995 (A0A3A8R1A6)

Pathway: UDP-alpha-D-xylose biosynthesis (nucleotide-sugar biosynthesis) in Corallococcus aberystwythensis.
